Organism: Zoysia pacifica
Source: PlantRegMap (part 1 of 2)

Genes with the motif in their promoter (1155):
Zpz_sc00001.1.g00260.1.sm.mkhc Zpz_sc00001.1.g00310.1.sm.mkhc Zpz_sc00001.1.g00490.1.sm.mkhc Zpz_sc00001.1.g01140.1.am.mk Zpz_sc00001.1.g02020.1.am.mkhc Zpz_sc00001.1.g02100.1.am.mk Zpz_sc00001.1.g02210.1.am.mk Zpz_sc00001.1.g02340.1.sm.mkhc Zpz_sc00001.1.g02550.1.sm.mkhc Zpz_sc00001.1.g02600.1.sm.mk Zpz_sc00001.1.g02640.1.am.mk Zpz_sc00002.1.g00080.1.am.mk Zpz_sc00002.1.g00210.1.sm.mk Zpz_sc00002.1.g00360.1.sm.mkhc Zpz_sc00003.1.g00290.1.am.mk Zpz_sc00003.1.g01190.1.am.mk Zpz_sc00003.1.g01200.1.sm.mkhc Zpz_sc00003.1.g01510.1.sm.mkhc Zpz_sc00003.1.g01680.1.sm.mkhc Zpz_sc00004.1.g00400.1.sm.mkhc Zpz_sc00004.1.g00940.1.am.mk Zpz_sc00004.1.g01700.1.sm.mk Zpz_sc00004.1.g01710.1.am.mk Zpz_sc00004.1.g01730.1.sm.mkhc Zpz_sc00005.1.g00180.1.am.mk
Zpz_sc00005.1.g00280.1.am.mk Zpz_sc00006.1.g00070.1.sm.mk Zpz_sc00006.1.g00110.1.am.mk Zpz_sc00006.1.g00550.1.am.mk Zpz_sc00006.1.g00620.1.am.mk Zpz_sc00007.1.g00510.1.am.mkhc Zpz_sc00007.1.g01100.1.am.mk Zpz_sc00007.1.g01420.1.sm.mkhc Zpz_sc00008.1.g00100.1.sm.mkhc Zpz_sc00008.1.g00370.1.am.mk Zpz_sc00008.1.g00390.1.sm.mk Zpz_sc00010.1.g00430.1.am.mkhc Zpz_sc00011.1.g00150.1.sm.mkhc Zpz_sc00011.1.g00290.1.sm.mkhc Zpz_sc00011.1.g00550.1.am.mk Zpz_sc00011.1.g00650.1.am.mk Zpz_sc00011.1.g00670.1.sm.mk Zpz_sc00012.1.g00680.1.sm.mkhc Zpz_sc00013.1.g00150.1.sm.mk Zpz_sc00013.1.g00220.1.sm.mk Zpz_sc00013.1.g00250.1.am.mk Zpz_sc00013.1.g00570.1.am.mk Zpz_sc00013.1.g00670.1.sm.mkhc Zpz_sc00014.1.g00110.1.am.mk Zpz_sc00014.1.g00330.1.sm.mkhc
Zpz_sc00014.1.g00700.1.sm.mkhc Zpz_sc00016.1.g00650.1.am.mkhc Zpz_sc00020.1.g00930.1.am.mk Zpz_sc00021.1.g00010.1.sm.mk Zpz_sc00022.1.g00550.1.sm.mk Zpz_sc00023.1.g00010.1.am.mk Zpz_sc00023.1.g00100.1.am.mkhc Zpz_sc00023.1.g00120.1.am.mk Zpz_sc00026.1.g00720.1.am.mk Zpz_sc00026.1.g00740.1.am.mk Zpz_sc00029.1.g00320.1.sm.mkhc Zpz_sc00029.1.g00970.1.sm.mk Zpz_sc00030.1.g00300.1.am.mk Zpz_sc00030.1.g00910.1.sm.mk Zpz_sc00031.1.g00710.1.am.mk Zpz_sc00031.1.g00720.1.am.mkhc Zpz_sc00031.1.g00990.1.am.mk Zpz_sc00031.1.g01040.1.sm.mkhc Zpz_sc00031.1.g01160.1.sm.mkhc Zpz_sc00031.1.g01170.1.am.mk Zpz_sc00032.1.g00270.1.sm.mk Zpz_sc00033.1.g00450.1.am.mk Zpz_sc00033.1.g00640.1.am.mk Zpz_sc00033.1.g00650.1.sm.mkhc Zpz_sc00034.1.g00340.1.am.mk
Zpz_sc00034.1.g00610.1.am.mk Zpz_sc00034.1.g00700.1.am.mkhc Zpz_sc00035.1.g00430.1.sm.mkhc Zpz_sc00036.1.g00910.1.am.mk Zpz_sc00036.1.g00920.1.am.mk Zpz_sc00037.1.g00350.1.sm.mk Zpz_sc00039.1.g00360.1.am.mk Zpz_sc00039.1.g00840.1.sm.mk Zpz_sc00039.1.g00850.1.am.mk Zpz_sc00039.1.g00940.1.sm.mk Zpz_sc00041.1.g00390.1.am.mk Zpz_sc00042.1.g00150.1.am.mk Zpz_sc00044.1.g00060.1.sm.mkhc Zpz_sc00045.1.g00770.1.am.mk Zpz_sc00046.1.g00620.1.sm.mk Zpz_sc00046.1.g00840.1.am.mk Zpz_sc00050.1.g00300.1.am.mkhc Zpz_sc00050.1.g00460.1.am.mk Zpz_sc00050.1.g00770.1.am.mk Zpz_sc00050.1.g00790.1.am.mk Zpz_sc00057.1.g00270.1.sm.mk Zpz_sc00057.1.g00320.1.am.mkhc Zpz_sc00058.1.g00150.1.am.mk Zpz_sc00058.1.g00160.1.am.mk Zpz_sc00058.1.g00230.1.sm.mk
Zpz_sc00058.1.g00700.1.sm.mkhc Zpz_sc00058.1.g00780.1.sm.mkhc Zpz_sc00058.1.g00830.1.sm.mkhc Zpz_sc00060.1.g00030.1.sm.mkhc Zpz_sc00066.1.g00170.1.am.mkhc Zpz_sc00066.1.g00190.1.am.mk Zpz_sc00070.1.g00200.1.sm.mk Zpz_sc00072.1.g00030.1.sm.mk Zpz_sc00075.1.g00120.1.am.mk Zpz_sc00077.1.g00320.1.sm.mk Zpz_sc00078.1.g00150.1.sm.mkhc Zpz_sc00079.1.g00240.1.am.mk Zpz_sc00083.1.g00290.1.am.mk Zpz_sc00083.1.g00400.1.am.mk Zpz_sc00084.1.g00480.1.sm.mkhc Zpz_sc00086.1.g00470.1.am.mk Zpz_sc00089.1.g00050.1.am.mk Zpz_sc00092.1.g00190.1.am.mk Zpz_sc00092.1.g00200.1.sm.mk Zpz_sc00094.1.g00100.1.am.mk Zpz_sc00095.1.g00220.1.am.mk Zpz_sc00099.1.g00030.1.am.mk Zpz_sc00101.1.g00030.1.am.mk Zpz_sc00101.1.g00040.1.sm.mk Zpz_sc00108.1.g00340.1.am.mk
Zpz_sc00109.1.g00640.1.sm.mkhc Zpz_sc00109.1.g00700.1.am.mk Zpz_sc00110.1.g00350.1.am.mk Zpz_sc00111.1.g00040.1.sm.mk Zpz_sc00111.1.g00490.1.am.mk Zpz_sc00113.1.g00450.1.am.mk Zpz_sc00115.1.g00080.1.sm.mkhc Zpz_sc00118.1.g00190.1.sm.mk Zpz_sc00120.1.g00280.1.sm.mk Zpz_sc00120.1.g00550.1.am.mkhc Zpz_sc00121.1.g00120.1.sm.mk Zpz_sc00121.1.g00130.1.am.mkhc Zpz_sc00121.1.g00420.1.sm.mk Zpz_sc00121.1.g00670.1.am.mkhc Zpz_sc00121.1.g00680.1.sm.mkhc Zpz_sc00123.1.g00340.1.sm.mk Zpz_sc00124.1.g00550.1.sm.mk Zpz_sc00124.1.g00560.1.sm.mkhc Zpz_sc00125.1.g00370.1.sm.mk Zpz_sc00127.1.g00350.1.sm.mkhc Zpz_sc00127.1.g00670.1.sm.mkhc Zpz_sc00129.1.g00120.1.sm.mk Zpz_sc00130.1.g00420.1.am.mk Zpz_sc00132.1.g00030.1.am.mk Zpz_sc00132.1.g00420.1.sm.mkhc
Zpz_sc00136.1.g00070.1.am.mk Zpz_sc00140.1.g00310.1.sm.mk Zpz_sc00140.1.g00320.1.sm.mkhc Zpz_sc00141.1.g00340.1.sm.mk Zpz_sc00143.1.g00040.1.am.mk Zpz_sc00144.1.g00090.1.am.mk Zpz_sc00145.1.g00250.1.sm.mkhc Zpz_sc00145.1.g00370.1.sm.mkhc Zpz_sc00147.1.g00180.1.am.mk Zpz_sc00149.1.g00170.1.sm.mkhc Zpz_sc00150.1.g00250.1.am.mk Zpz_sc00150.1.g00370.1.sm.mkhc Zpz_sc00151.1.g00180.1.am.mk Zpz_sc00151.1.g00230.1.sm.mk Zpz_sc00151.1.g00370.1.am.mk Zpz_sc00156.1.g00170.1.sm.mk Zpz_sc00157.1.g00300.1.sm.mk Zpz_sc00158.1.g00030.1.am.mk Zpz_sc00160.1.g00030.1.am.mk Zpz_sc00161.1.g00010.1.sm.mk Zpz_sc00161.1.g00600.1.am.mk Zpz_sc00164.1.g00020.1.am.mk Zpz_sc00164.1.g00190.1.sm.mkhc Zpz_sc00164.1.g00480.1.am.mk Zpz_sc00164.1.g00510.1.am.mk
Zpz_sc00165.1.g00550.1.sm.mk Zpz_sc00166.1.g00060.1.am.mk Zpz_sc00166.1.g00070.1.sm.mk Zpz_sc00166.1.g00300.1.am.mk Zpz_sc00168.1.g00080.1.sm.mkhc Zpz_sc00168.1.g00140.1.am.mkhc Zpz_sc00168.1.g00150.1.sm.mk Zpz_sc00175.1.g00380.1.am.mk Zpz_sc00176.1.g00050.1.sm.mkhc Zpz_sc00180.1.g00010.1.am.mk Zpz_sc00180.1.g00250.1.sm.mkhc Zpz_sc00183.1.g00070.1.am.mk Zpz_sc00183.1.g00320.1.am.mk Zpz_sc00186.1.g00270.1.am.mk Zpz_sc00187.1.g00560.1.sm.mk Zpz_sc00189.1.g00230.1.sm.mk Zpz_sc00190.1.g00160.1.am.mk Zpz_sc00192.1.g00110.1.sm.mkhc Zpz_sc00192.1.g00180.1.am.mk Zpz_sc00192.1.g00480.1.sm.mkhc Zpz_sc00192.1.g00510.1.sm.mkhc Zpz_sc00194.1.g00290.1.am.mk Zpz_sc00201.1.g00270.1.am.mk Zpz_sc00202.1.g00150.1.am.mk Zpz_sc00206.1.g00540.1.am.mk
Zpz_sc00209.1.g00250.1.sm.mkhc Zpz_sc00209.1.g00320.1.sm.mkhc Zpz_sc00209.1.g00460.1.am.mk Zpz_sc00210.1.g00260.1.am.mkhc Zpz_sc00216.1.g00080.1.am.mk Zpz_sc00216.1.g00110.1.am.mk Zpz_sc00219.1.g00190.1.am.mk Zpz_sc00220.1.g00360.1.sm.mkhc Zpz_sc00221.1.g00220.1.am.mkhc Zpz_sc00227.1.g00100.1.am.mk Zpz_sc00227.1.g00430.1.sm.mkhc Zpz_sc00228.1.g00080.1.sm.mkhc Zpz_sc00231.1.g00190.1.sm.mkhc Zpz_sc00232.1.g00090.1.sm.mk Zpz_sc00232.1.g00290.1.sm.mkhc Zpz_sc00232.1.g00380.1.sm.mk Zpz_sc00234.1.g00250.1.sm.mk Zpz_sc00234.1.g00440.1.sm.mk Zpz_sc00234.1.g00590.1.am.mk Zpz_sc00235.1.g00350.1.sm.mk Zpz_sc00235.1.g00530.1.am.mk Zpz_sc00236.1.g00400.1.am.mk Zpz_sc00237.1.g00360.1.am.mk Zpz_sc00237.1.g00460.1.am.mk Zpz_sc00237.1.g00710.1.sm.mkhc
Zpz_sc00239.1.g00190.1.sm.mkhc Zpz_sc00239.1.g00310.1.sm.mk Zpz_sc00241.1.g00260.1.sm.mk Zpz_sc00250.1.g00100.1.am.mk Zpz_sc00251.1.g00010.1.am.mk Zpz_sc00251.1.g00100.1.am.mk Zpz_sc00252.1.g00100.1.sm.mk Zpz_sc00252.1.g00110.1.am.mk Zpz_sc00255.1.g00220.1.am.mk Zpz_sc00258.1.g00060.1.am.mk Zpz_sc00259.1.g00470.1.sm.mk Zpz_sc00261.1.g00070.1.am.mk Zpz_sc00261.1.g00210.1.sm.mk Zpz_sc00263.1.g00020.1.am.mk Zpz_sc00263.1.g00270.1.sm.mk Zpz_sc00263.1.g00360.1.sm.mkhc Zpz_sc00264.1.g00220.1.am.mkhc Zpz_sc00271.1.g00140.1.sm.mk Zpz_sc00271.1.g00160.1.sm.mkhc Zpz_sc00272.1.g00040.1.am.mk Zpz_sc00274.1.g00430.1.sm.mkhc Zpz_sc00275.1.g00160.1.sm.mkhc Zpz_sc00276.1.g00190.1.am.mk Zpz_sc00279.1.g00070.1.am.mk Zpz_sc00279.1.g00550.1.am.mk
Zpz_sc00279.1.g00560.1.sm.mk Zpz_sc00280.1.g00010.1.am.mk Zpz_sc00281.1.g00110.1.sm.mkhc Zpz_sc00281.1.g00470.1.am.mk Zpz_sc00281.1.g00480.1.sm.mkhc Zpz_sc00281.1.g00510.1.am.mk Zpz_sc00283.1.g00060.1.sm.mkhc Zpz_sc00283.1.g00070.1.sm.mk Zpz_sc00284.1.g00170.1.am.mk Zpz_sc00288.1.g00100.1.am.mk Zpz_sc00289.1.g00210.1.am.mk Zpz_sc00289.1.g00220.1.am.mk Zpz_sc00289.1.g00250.1.am.mk Zpz_sc00292.1.g00060.1.sm.mkhc Zpz_sc00293.1.g00050.1.sm.mk Zpz_sc00294.1.g00310.1.am.mkhc Zpz_sc00294.1.g00320.1.sm.mk Zpz_sc00300.1.g00030.1.sm.mkhc Zpz_sc00301.1.g00160.1.am.mk Zpz_sc00302.1.g00410.1.sm.mk Zpz_sc00302.1.g00440.1.sm.mk Zpz_sc00302.1.g00450.1.am.mk Zpz_sc00303.1.g00100.1.am.mk Zpz_sc00304.1.g00330.1.am.mk Zpz_sc00307.1.g00010.1.am.mk
Zpz_sc00307.1.g00020.1.am.mk Zpz_sc00309.1.g00420.1.es.mkhc Zpz_sc00310.1.g00140.1.sm.mkhc Zpz_sc00311.1.g00020.1.am.mk Zpz_sc00311.1.g00250.1.am.mk Zpz_sc00312.1.g00200.1.am.mk Zpz_sc00314.1.g00400.1.es.mkhc Zpz_sc00318.1.g00080.1.sm.mkhc Zpz_sc00321.1.g00010.1.sm.mkhc Zpz_sc00322.1.g00190.1.sm.mk Zpz_sc00323.1.g00040.1.am.mk Zpz_sc00327.1.g00040.1.sm.mk Zpz_sc00328.1.g00170.1.am.mk Zpz_sc00332.1.g00170.1.sm.mkhc Zpz_sc00332.1.g00180.1.am.mk Zpz_sc00332.1.g00200.1.sm.mk Zpz_sc00337.1.g00220.1.sm.mkhc Zpz_sc00342.1.g00150.1.am.mk Zpz_sc00344.1.g00290.1.sm.mkhc Zpz_sc00344.1.g00320.1.am.mk Zpz_sc00344.1.g00430.1.am.mk Zpz_sc00347.1.g00030.1.am.mk Zpz_sc00351.1.g00360.1.sm.mk Zpz_sc00351.1.g00400.1.am.mk Zpz_sc00352.1.g00020.1.am.mk
Zpz_sc00353.1.g00130.1.am.mk Zpz_sc00356.1.g00020.1.sm.mkhc Zpz_sc00357.1.g00330.1.am.mk Zpz_sc00357.1.g00340.1.am.mk Zpz_sc00358.1.g00100.1.sm.mkhc Zpz_sc00358.1.g00380.1.sm.mk Zpz_sc00360.1.g00010.1.am.mk Zpz_sc00361.1.g00050.1.am.mk Zpz_sc00361.1.g00060.1.sm.mk Zpz_sc00362.1.g00180.1.am.mk Zpz_sc00363.1.g00320.1.am.mk Zpz_sc00363.1.g00360.1.sm.mkhc Zpz_sc00366.1.g00060.1.sm.mkhc Zpz_sc00366.1.g00190.1.am.mk Zpz_sc00366.1.g00280.1.am.mk Zpz_sc00368.1.g00110.1.am.mk Zpz_sc00368.1.g00350.1.am.mkhc Zpz_sc00369.1.g00050.1.sm.mkhc Zpz_sc00370.1.g00150.1.am.mk Zpz_sc00373.1.g00090.1.am.mk Zpz_sc00374.1.g00210.1.am.mk Zpz_sc00377.1.g00180.1.sm.mkhc Zpz_sc00377.1.g00250.1.sm.mkhc Zpz_sc00378.1.g00200.1.am.mkhc Zpz_sc00382.1.g00420.1.sm.mkhc
Zpz_sc00385.1.g00320.1.am.mk Zpz_sc00389.1.g00250.1.am.mk Zpz_sc00399.1.g00140.1.sm.mkhc Zpz_sc00400.1.g00080.1.sm.mkhc Zpz_sc00403.1.g00370.1.am.mk Zpz_sc00406.1.g00310.1.sm.mk Zpz_sc00406.1.g00320.1.sm.mkhc Zpz_sc00411.1.g00300.1.sm.mkhc Zpz_sc00411.1.g00330.1.am.mk Zpz_sc00414.1.g00110.1.am.mk Zpz_sc00417.1.g00130.1.am.mk Zpz_sc00418.1.g00150.1.sm.mkhc Zpz_sc00418.1.g00160.1.sm.mkhc Zpz_sc00418.1.g00200.1.am.mkhc Zpz_sc00419.1.g00120.1.am.mk Zpz_sc00420.1.g00010.1.sm.mkhc Zpz_sc00423.1.g00300.1.sm.mk Zpz_sc00423.1.g00310.1.sm.mk Zpz_sc00425.1.g00050.1.am.mk Zpz_sc00430.1.g00030.1.sm.mk Zpz_sc00434.1.g00270.1.am.mk Zpz_sc00438.1.g00040.1.am.mkhc Zpz_sc00438.1.g00170.1.sm.mkhc Zpz_sc00440.1.g00020.1.sm.mkhc Zpz_sc00440.1.g00060.1.am.mk
Zpz_sc00440.1.g00240.1.am.mk Zpz_sc00440.1.g00250.1.am.mk Zpz_sc00441.1.g00150.1.am.mk Zpz_sc00443.1.g00270.1.am.mk Zpz_sc00444.1.g00180.1.am.mk Zpz_sc00445.1.g00410.1.sm.mk Zpz_sc00448.1.g00270.1.sm.mkhc Zpz_sc00448.1.g00330.1.sm.mkhc Zpz_sc00451.1.g00140.1.am.mk Zpz_sc00457.1.g00070.1.am.mk Zpz_sc00459.1.g00360.1.sm.mkhc Zpz_sc00459.1.g00370.1.am.mkhc Zpz_sc00460.1.g00040.1.am.mk Zpz_sc00460.1.g00240.1.am.mk Zpz_sc00461.1.g00130.1.sm.mkhc Zpz_sc00462.1.g00170.1.am.mk Zpz_sc00463.1.g00070.1.am.mk Zpz_sc00465.1.g00200.1.sm.mk Zpz_sc00469.1.g00090.1.am.mk Zpz_sc00471.1.g00200.1.sm.mk Zpz_sc00471.1.g00370.1.sm.mkhc Zpz_sc00472.1.g00170.1.am.mk Zpz_sc00472.1.g00340.1.sm.mk Zpz_sc00475.1.g00140.1.am.mk Zpz_sc00475.1.g00150.1.sm.mkhc
Zpz_sc00476.1.g00330.1.sm.mkhc Zpz_sc00484.1.g00230.1.am.mk Zpz_sc00486.1.g00060.1.sm.mk Zpz_sc00487.1.g00070.1.am.mk Zpz_sc00491.1.g00050.1.sm.mkhc Zpz_sc00493.1.g00110.1.sm.mk Zpz_sc00498.1.g00100.1.sm.mkhc Zpz_sc00511.1.g00180.1.sm.mk Zpz_sc00511.1.g00340.1.sm.mkhc Zpz_sc00513.1.g00160.1.sm.mkhc Zpz_sc00514.1.g00210.1.sm.mkhc Zpz_sc00514.1.g00290.1.am.mk Zpz_sc00515.1.g00090.1.am.mk Zpz_sc00517.1.g00160.1.sm.mkhc Zpz_sc00517.1.g00260.1.sm.mkhc Zpz_sc00517.1.g00340.1.am.mk Zpz_sc00518.1.g00320.1.sm.mkhc Zpz_sc00520.1.g00060.1.am.mk Zpz_sc00520.1.g00070.1.am.mk Zpz_sc00522.1.g00210.1.sm.mkhc Zpz_sc00523.1.g00020.1.am.mk Zpz_sc00526.1.g00260.1.am.mk Zpz_sc00530.1.g00090.1.sm.mkhc Zpz_sc00532.1.g00200.1.sm.mkhc Zpz_sc00535.1.g00310.1.am.mk
Zpz_sc00536.1.g00270.1.am.mk Zpz_sc00537.1.g00070.1.am.mk Zpz_sc00537.1.g00080.1.am.mk Zpz_sc00539.1.g00110.1.am.mk Zpz_sc00543.1.g00200.1.am.mk Zpz_sc00546.1.g00400.1.sm.mk Zpz_sc00548.1.g00060.1.sm.mkhc Zpz_sc00548.1.g00200.1.am.mk Zpz_sc00548.1.g00210.1.am.mk Zpz_sc00549.1.g00150.1.sm.mk Zpz_sc00550.1.g00050.1.sm.mkhc Zpz_sc00556.1.g00010.1.am.mk Zpz_sc00562.1.g00290.1.am.mk Zpz_sc00564.1.g00110.1.sm.mk Zpz_sc00565.1.g00250.1.sm.mkhc Zpz_sc00566.1.g00040.1.am.mk Zpz_sc00569.1.g00230.1.sm.mkhc Zpz_sc00575.1.g00050.1.am.mk Zpz_sc00578.1.g00140.1.sm.mk Zpz_sc00583.1.g00030.1.sm.mk Zpz_sc00584.1.g00370.1.sm.mk Zpz_sc00584.1.g00380.1.sm.mk Zpz_sc00585.1.g00130.1.sm.mkhc Zpz_sc00585.1.g00250.1.sm.mkhc Zpz_sc00593.1.g00020.1.sm.mk
Zpz_sc00603.1.g00120.1.am.mk Zpz_sc00607.1.g00300.1.sm.mkhc Zpz_sc00608.1.g00140.1.am.mk Zpz_sc00608.1.g00150.1.sm.mk Zpz_sc00608.1.g00190.1.am.mk Zpz_sc00609.1.g00120.1.sm.mkhc Zpz_sc00609.1.g00270.1.sm.mk Zpz_sc00611.1.g00130.1.sm.mk Zpz_sc00617.1.g00030.1.am.mk Zpz_sc00617.1.g00050.1.am.mk Zpz_sc00629.1.g00080.1.sm.mk Zpz_sc00629.1.g00230.1.am.mk Zpz_sc00630.1.g00040.1.am.mk Zpz_sc00630.1.g00060.1.am.mk Zpz_sc00630.1.g00070.1.am.mk Zpz_sc00631.1.g00050.1.am.mk Zpz_sc00633.1.g00080.1.sm.mk Zpz_sc00634.1.g00020.1.am.mk Zpz_sc00644.1.g00340.1.am.mkhc Zpz_sc00645.1.g00250.1.sm.mkhc Zpz_sc00650.1.g00060.1.sm.mkhc Zpz_sc00651.1.g00120.1.sm.mk Zpz_sc00653.1.g00030.1.sm.mkhc Zpz_sc00654.1.g00180.1.sm.mk Zpz_sc00654.1.g00190.1.am.mk
Zpz_sc00658.1.g00080.1.am.mk Zpz_sc00659.1.g00280.1.sm.mkhc Zpz_sc00659.1.g00290.1.am.mk Zpz_sc00660.1.g00270.1.sm.mk Zpz_sc00668.1.g00030.1.sm.mkhc Zpz_sc00680.1.g00050.1.am.mk Zpz_sc00680.1.g00060.1.sm.mk Zpz_sc00683.1.g00020.1.sm.mkhc Zpz_sc00684.1.g00090.1.sm.mkhc Zpz_sc00684.1.g00130.1.am.mk Zpz_sc00684.1.g00140.1.am.mk Zpz_sc00685.1.g00110.1.am.mk Zpz_sc00688.1.g00050.1.sm.mk Zpz_sc00694.1.g00070.1.sm.mkhc Zpz_sc00694.1.g00100.1.am.mk Zpz_sc00695.1.g00180.1.am.mk Zpz_sc00705.1.g00030.1.am.mk Zpz_sc00708.1.g00080.1.sm.mkhc Zpz_sc00709.1.g00210.1.am.mk Zpz_sc00712.1.g00220.1.sm.mkhc Zpz_sc00712.1.g00250.1.am.mk Zpz_sc00714.1.g00010.1.am.mkhc Zpz_sc00714.1.g00250.1.sm.mkhc Zpz_sc00716.1.g00160.1.sm.mkhc Zpz_sc00717.1.g00020.1.sm.mkhc
Zpz_sc00719.1.g00070.1.am.mk Zpz_sc00726.1.g00070.1.sm.mkhc Zpz_sc00731.1.g00030.1.am.mk Zpz_sc00732.1.g00060.1.am.mk Zpz_sc00732.1.g00070.1.am.mk Zpz_sc00733.1.g00180.1.sm.mkhc Zpz_sc00737.1.g00010.1.sm.mkhc Zpz_sc00738.1.g00180.1.am.mk Zpz_sc00740.1.g00200.1.sm.mk Zpz_sc00745.1.g00010.1.sm.mk Zpz_sc00745.1.g00020.1.sm.mk Zpz_sc00745.1.g00210.1.am.mk Zpz_sc00755.1.g00120.1.am.mk Zpz_sc00758.1.g00100.1.am.mk Zpz_sc00763.1.g00100.1.sm.mkhc Zpz_sc00763.1.g00110.1.am.mkhc Zpz_sc00764.1.g00190.1.am.mk Zpz_sc00764.1.g00210.1.sm.mkhc Zpz_sc00764.1.g00220.1.sm.mkhc Zpz_sc00771.1.g00160.1.sm.mk Zpz_sc00775.1.g00080.1.am.mk Zpz_sc00778.1.g00070.1.sm.mkhc Zpz_sc00786.1.g00040.1.sm.mk Zpz_sc00786.1.g00100.1.sm.mk Zpz_sc00787.1.g00080.1.sm.mkhc
Zpz_sc00790.1.g00070.1.am.mk Zpz_sc00793.1.g00230.1.am.mk Zpz_sc00793.1.g00250.1.am.mk Zpz_sc00795.1.g00040.1.am.mk Zpz_sc00798.1.g00040.1.am.mk Zpz_sc00802.1.g00190.1.am.mk Zpz_sc00815.1.g00060.1.am.mk Zpz_sc00818.1.g00110.1.sm.mkhc Zpz_sc00831.1.g00060.1.sm.mkhc Zpz_sc00833.1.g00100.1.am.mk Zpz_sc00834.1.g00060.1.am.mkhc Zpz_sc00836.1.g00110.1.sm.mk Zpz_sc00836.1.g00120.1.sm.mk Zpz_sc00840.1.g00060.1.am.mk Zpz_sc00840.1.g00080.1.am.mk Zpz_sc00841.1.g00100.1.sm.mkhc Zpz_sc00841.1.g00110.1.am.mk Zpz_sc00843.1.g00120.1.am.mk Zpz_sc00843.1.g00160.1.am.mk Zpz_sc00847.1.g00110.1.sm.mkhc Zpz_sc00848.1.g00020.1.am.mk Zpz_sc00852.1.g00030.1.am.mk Zpz_sc00854.1.g00070.1.sm.mkhc Zpz_sc00854.1.g00080.1.am.mkhc Zpz_sc00858.1.g00220.1.sm.mk
Zpz_sc00858.1.g00230.1.am.mk Zpz_sc00859.1.g00240.1.sm.mk Zpz_sc00861.1.g00070.1.sm.mkhc Zpz_sc00861.1.g00110.1.am.mk Zpz_sc00863.1.g00150.1.am.mkhc Zpz_sc00865.1.g00080.1.sm.mkhc Zpz_sc00872.1.g00080.1.am.mk Zpz_sc00876.1.g00020.1.sm.mkhc Zpz_sc00878.1.g00240.1.am.mk Zpz_sc00879.1.g00160.1.am.mk Zpz_sc00881.1.g00010.1.am.mk Zpz_sc00882.1.g00030.1.am.mk Zpz_sc00885.1.g00110.1.sm.mk Zpz_sc00890.1.g00160.1.am.mk Zpz_sc00892.1.g00050.1.sm.mkhc Zpz_sc00892.1.g00090.1.sm.mkhc Zpz_sc00892.1.g00180.1.am.mk Zpz_sc00899.1.g00170.1.sm.mk Zpz_sc00901.1.g00150.1.am.mk Zpz_sc00904.1.g00100.1.sm.mkhc Zpz_sc00904.1.g00110.1.am.mk Zpz_sc00911.1.g00020.1.sm.mkhc Zpz_sc00912.1.g00140.1.sm.mkhc Zpz_sc00922.1.g00050.1.am.mk Zpz_sc00928.1.g00220.1.am.mk
Zpz_sc00931.1.g00100.1.sm.mkhc Zpz_sc00933.1.g00030.1.sm.mkhc Zpz_sc00943.1.g00020.1.sm.mk Zpz_sc00943.1.g00030.1.am.mk Zpz_sc00946.1.g00150.1.sm.mk Zpz_sc00950.1.g00140.1.sm.mk Zpz_sc00952.1.g00040.1.am.mk Zpz_sc00952.1.g00110.1.am.mk Zpz_sc00957.1.g00240.1.sm.mkhc Zpz_sc00957.1.g00250.1.sm.mk Zpz_sc00957.1.g00260.1.am.mk Zpz_sc00958.1.g00040.1.am.mk Zpz_sc00961.1.g00070.1.am.mk Zpz_sc00964.1.g00280.1.sm.mkhc Zpz_sc00965.1.g00020.1.sm.mkhc Zpz_sc00971.1.g00030.1.am.mk Zpz_sc00977.1.g00120.1.sm.mk Zpz_sc00978.1.g00060.1.am.mk Zpz_sc00982.1.g00010.1.am.mk Zpz_sc00982.1.g00080.1.sm.mk Zpz_sc00989.1.g00040.1.sm.mk Zpz_sc00991.1.g00080.1.am.mk Zpz_sc00991.1.g00090.1.am.mk Zpz_sc00993.1.g00040.1.sm.mkhc Zpz_sc00993.1.g00060.1.sm.mkhc
Zpz_sc00994.1.g00120.1.sm.mk Zpz_sc00995.1.g00010.1.am.mk Zpz_sc00995.1.g00220.1.sm.mk Zpz_sc01001.1.g00070.1.am.mk Zpz_sc01003.1.g00010.1.sm.mk Zpz_sc01003.1.g00110.1.sm.mkhc Zpz_sc01013.1.g00080.1.sm.mkhc Zpz_sc01015.1.g00120.1.sm.mk Zpz_sc01019.1.g00020.1.sm.mk Zpz_sc01019.1.g00030.1.sm.mk Zpz_sc01020.1.g00100.1.sm.mkhc Zpz_sc01028.1.g00170.1.am.mkhc Zpz_sc01043.1.g00100.1.sm.mk Zpz_sc01045.1.g00070.1.am.mk Zpz_sc01046.1.g00080.1.am.mk Zpz_sc01048.1.g00090.1.am.mk Zpz_sc01048.1.g00100.1.am.mk Zpz_sc01048.1.g00110.1.am.mk Zpz_sc01058.1.g00070.1.am.mk Zpz_sc01059.1.g00030.1.am.mk Zpz_sc01059.1.g00070.1.sm.mkhc Zpz_sc01060.1.g00030.1.sm.mkhc Zpz_sc01066.1.g00180.1.am.mk Zpz_sc01066.1.g00200.1.sm.mkhc Zpz_sc01066.1.g00210.1.sm.mkhc

Regulon: Zpz_sc00034.1.g00100.1.am.mk targets
